Pathway: Amino sugar and nucleotide sugar metabolism - Aedes albopictus (Asian tiger mosquito)
KEGG pathway aalb00520
Organism: Aedes albopictus (Asian tiger mosquito) (Eukaryotes > Animals > Insects > Diptera)
Genes are placed on KEGG's reference pathway by orthology. The organism may not use every step.
Class: Metabolism > Glycan biosynthesis and metabolism

## UDP-GlcNAc biosynthesis, eukaryotes, Fru-6P => UDP-GlcNAc (module M00892, complete in this genome)
1) D-Fructose 6-phosphate => D-Glucosamine 6-phosphate. L-Glutamine + D-Fructose 6-phosphate <=> L-Glutamate + D-Glucosamine 6-phosphate (R00768, EC 2.6.1.16). Catalysed by glutamine---fructose-6-phosphate transaminase (isomerizing): 109399090.
2) D-Glucosamine 6-phosphate => N-Acetyl-D-glucosamine 6-phosphate. Acetyl-CoA + D-Glucosamine 6-phosphate <=> CoA + N-Acetyl-D-glucosamine 6-phosphate (R02058, EC 2.3.1.4). Catalysed by glucosamine-phosphate N-acetyltransferase: 109427759, Gnpnat (109431348).
3) N-Acetyl-D-glucosamine 6-phosphate <=> N-Acetyl-alpha-D-glucosamine 1-phosphate (R08193, EC 5.4.2.3). Catalysed by phosphoacetylglucosamine mutase: nst (109399407), 109400680.
4) N-Acetyl-alpha-D-glucosamine 1-phosphate => UDP-N-acetyl-alpha-D-glucosamine. UTP + N-Acetyl-alpha-D-glucosamine 1-phosphate <=> Diphosphate + UDP-N-acetyl-alpha-D-glucosamine (R00416, EC 2.7.7.23). Catalysed by UDP-N-acetylglucosamine/UDP-N-acetylgalactosamine diphosphorylase: mmy (109427685).

## UDP-Glc biosynthesis, Glc => UDP-Glc (module M00549, complete in this genome)
1) alpha-D-Glucose => alpha-D-Glucose 6-phosphate. ATP + alpha-D-Glucose <=> ADP + alpha-D-Glucose 6-phosphate (R01786, EC 2.7.1.1). Catalysed by hexokinase: Hex-A (109405279), 109418619.
2) alpha-D-Glucose 6-phosphate <=> D-Glucose 1-phosphate. D-Glucose 1-phosphate <=> alpha-D-Glucose 6-phosphate (R00959, EC 5.4.2.2). Catalysed by phosphoglucomutase: 109407943, 109413837; phosphoglucomutase / phosphopentomutase: Pgm2a (109432867).
3) D-Glucose 1-phosphate <=> UDP-glucose. UTP + D-Glucose 1-phosphate <=> Diphosphate + UDP-glucose (R00289, EC 2.7.7.9). Catalysed by UTP--glucose-1-phosphate uridylyltransferase: UGP (109406142).

## GDP-Man biosynthesis, Man => GDP-Man (module M01015, complete in this genome)
1) D-Mannose => D-Mannose 6-phosphate. ATP + D-Mannose <=> ADP + D-Mannose 6-phosphate (R01326, EC 2.7.1.1). Catalysed by hexokinase: Hex-A, 109418619.
2) D-Mannose 6-phosphate <=> D-Mannose 1-phosphate (R01818, EC 5.4.2.8). Catalysed by phosphomannomutase: Pmm2 (109399117).
3) D-Mannose 1-phosphate <=> GDP-mannose. GTP + D-Mannose 1-phosphate <=> Diphosphate + GDP-mannose (R00885, EC 2.7.7.13). Catalysed by mannose-1-phosphate guanylyltransferase: Gmppa (109397140), 109409837, Gmppb (109429505).

## UDP-Gal biosynthesis, Gal => UDP-Gal (module M00554, complete in this genome)
1) alpha-D-Galactose => alpha-D-Galactose 1-phosphate. ATP + alpha-D-Galactose <=> ADP + alpha-D-Galactose 1-phosphate (R01092, EC 2.7.1.6). Catalysed by galactokinase: 109408462, 115254245.
2) alpha-D-Galactose 1-phosphate <=> UDP-alpha-D-galactose. UDP-glucose + alpha-D-Galactose 1-phosphate <=> D-Glucose 1-phosphate + UDP-alpha-D-galactose (R00955, EC 2.7.7.12). Catalysed by UDPglucose--hexose-1-phosphate uridylyltransferase: Galt (109427680), 109431482.

## UDP-Xyl/L-Ara biosynthesis, UDP-Glc => UDP-Xyl => UDP-L-Ala (module M00997, partly present)
1) UDP-glucose => UDP-glucuronate. UDP-glucose + H2O + 2 NAD+ <=> UDP-glucuronate + 2 NADH + 2 H+ (R00286, EC 1.1.1.22). Catalysed by UDPglucose 6-dehydrogenase: 109403046, sgl (109404271), 115270342, 115270343.
2) UDP-glucuronate => UDP-D-xylose. UDP-glucuronate <=> UDP-D-xylose + CO2 (R01384, EC 4.1.1.35). Catalysed by UDP-glucuronate decarboxylase: Uxs (109418316), 109428091.
3) UDP-D-xylose <=> UDP-L-arabinose. Reaction R01473. No gene is listed for this step.

## Further reactions
N-Acetyl-alpha-D-galactosamine 1-phosphate <=> UDP-N-acetyl-D-galactosamine. UTP + N-Acetyl-alpha-D-galactosamine 1-phosphate <=> Diphosphate + UDP-N-acetyl-D-galactosamine (R10183, EC 2.7.7.83). Catalysed by UDP-N-acetylglucosamine/UDP-N-acetylgalactosamine diphosphorylase: mmy.
N-Acetyl-D-glucosamine => N-Acetyl-D-glucosamine 6-phosphate. ATP + N-Acetyl-D-glucosamine <=> ADP + N-Acetyl-D-glucosamine 6-phosphate (R01201, EC 2.7.1.59). Catalysed by N-acetylglucosamine kinase: 109414080, 115256088.
D-Fructose 6-phosphate <=> D-Mannose 6-phosphate. D-Mannose 6-phosphate <=> D-Fructose 6-phosphate (R00772, EC 5.3.1.8). Catalysed by mannose-6-phosphate isomerase: Mpi (109431143), 115256574.
UDP-glucose <=> UDP-alpha-D-galactose (R00291, EC 5.1.3.2). Catalysed by UDP-glucose 4-epimerase: Gale (109407533), 109427881, 109428193, 115266363.
D-Glucosamine 6-phosphate => D-Fructose 6-phosphate. D-Glucosamine 6-phosphate + H2O <=> D-Fructose 6-phosphate + Ammonia (R00765, EC 3.5.99.6). Catalysed by glucosamine-6-phosphate deaminase: Oscillin (109421413), 109432539.
UDP-N-acetyl-alpha-D-glucosamine => Chitin. UDP-N-acetyl-alpha-D-glucosamine + Chitin <=> UDP + Chitin (R02335, EC 2.4.1.16). Catalysed by chitin synthase: kkv (109405983), 109418235, 109428008.
Chitin => N-Acetyl-D-glucosamine. Chitin + H2O <=> N-Acetyl-D-glucosamine + Chitin (R01206, EC 3.2.1.14). Catalysed by chitinase: 109405160, 109407462, Cht2 (109408013), 109409072, 109409073, 109409085, 109414235, 109415672, 109416753, 109416990, 109422014, 109422080, 109423265, 109423729, 109425875, 109425890, 109428566, 109431815, 109622226, 109622971, 109622974, 109623014, Cht11 (115254276), 115256582, 115257329, 115262777, 115265132, 115268211.
N-Acetyl-D-glucosamine 6-phosphate => D-Glucosamine 6-phosphate. N-Acetyl-D-glucosamine 6-phosphate + H2O <=> D-Glucosamine 6-phosphate + Acetate (R02059, EC 3.5.1.25). Catalysed by N-acetylglucosamine-6-phosphate deacetylase: 109432171.
D-Glucosamine => D-Glucosamine 6-phosphate. ATP + D-Glucosamine <=> ADP + D-Glucosamine 6-phosphate (R01961, EC 2.7.1.1). Catalysed by hexokinase: Hex-A, 109418619.
Chitin => Chitobiose. Chitin + H2O <=> Chitobiose + Chitin (R02334, EC 3.2.1.14). Catalysed by chitinase: 109405160, 109407462, Cht2, 109409072, 109409073, 109409085, 109414235, 109415672, 109416753, 109416990, 109422014, 109422080, 109423265, 109423729, 109425875, 109425890, 109428566, 109431815, 109622226, 109622971, 109622974, 109623014, Cht11, 115256582, 115257329, 115262777, 115265132, 115268211.
Chitobiose => N-Acetyl-D-glucosamine. Chitobiose + H2O <=> 2 N-Acetyl-D-glucosamine (R00022, EC 3.2.1.52). Catalysed by hexosaminidase: Hexo1 (109406422), 109417270, Hexo2 (115264180), 115264185.
alpha-D-Glucose 6-phosphate <=> beta-D-Fructose 6-phosphate (R02740, EC 5.3.1.9). Catalysed by glucose-6-phosphate isomerase: Pgi (109401160).
alpha-D-Glucose 6-phosphate <=> D-Fructose 6-phosphate (R13199, EC 5.3.1.9). Catalysed by glucose-6-phosphate isomerase: Pgi.
D-Fructose => D-Fructose 6-phosphate. ATP + D-Fructose <=> ADP + D-Fructose 6-phosphate (R00760, EC 2.7.1.1). Catalysed by hexokinase: Hex-A, 109418619.
N-Acetyl-D-galactosamine => N-Acetyl-alpha-D-galactosamine 1-phosphate. N-Acetyl-D-galactosamine + ATP <=> N-Acetyl-alpha-D-galactosamine 1-phosphate + ADP (R08967, EC 2.7.1.157). Catalysed by N-acetylgalactosamine kinase: Galk (109416487).

## Compounds on the reference map, across all species
UDP-glucose; D-Glucose; UDP-N-acetyl-alpha-D-glucosamine; UDP-alpha-D-galactose; D-Fructose 6-phosphate; D-Fructose; GDP-mannose; D-Glucose 1-phosphate; N-Acetyl-D-glucosamine; D-Mannose; UDP-glucuronate; D-Xylose; UDP-D-xylose; D-Glucuronate; UDP-N-acetyl-D-galactosamine; D-Arabinose; L-Arabinose; alpha-D-Glucose; D-Mannose 6-phosphate; GDP-L-fucose; D-Glucosamine; D-Galacturonate; D-Glucosamine 6-phosphate; N-Acetyl-D-glucosamine 6-phosphate; GDP-glucose; alpha-D-Galactose 1-phosphate; Chitin; ADP-glucose; CDP-glucose; UDP-D-galacturonate; D-Mannose 1-phosphate; N-Acetyl-D-mannosamine; alpha-D-Glucose 6-phosphate; Pectin; Chitosan; dTDP-glucose; UDP-L-arabinose; GDP-D-mannuronate; alpha-D-Galactose; L-Fucose; UDP-N-acetylmuramate; N-Acetyl-D-galactosamine; UDP-N-acetyl-D-mannosamine; UDP-apiose; Chitobiose; D-Galactosamine; GDP-L-galactose; 1,4-beta-D-Xylan; Arabinan; N-Acetylmuramate; L-Fucose 1-phosphate; UDP-alpha-D-galactofuranose; alpha-D-Xylose 1-phosphate; beta-L-Arabinose 1-phosphate; 1-Phospho-alpha-D-galacturonate; N-Acetyl-D-mannosamine 6-phosphate; N-Acetyl-alpha-D-glucosamine 1-phosphate; UDP-N-acetyl-3-(1-carboxyvinyl)-D-glucosamine; D-Glucuronate 1-phosphate; D-Glucosaminide; alpha-D-Glucosamine 1-phosphate; N-Acetyl-D-galactosamine 6-phosphate; D-Galactosamine 6-phosphate; UDP-6-sulfoquinovose; GDP-L-gulose; alpha-D-Arabinopyranose 1-phosphate; N-Acetylmuramic acid 6-phosphate; GDP-D-arabinopyranose; N-Acetyl-alpha-D-galactosamine 1-phosphate; UDP-L-arabinofuranose; 1,6-Anhydro-N-acetyl-beta-muramate; N-Acetylmuramic acid alpha-1-phosphate; alpha-D-Galactosamine 1-phosphate

## Modules complete in this genome
UDP-Glc biosynthesis, Glc => UDP-Glc (M00549)
UDP-Gal biosynthesis, Gal => UDP-Gal (M00554)
UDP-GlcNAc biosynthesis, eukaryotes, Fru-6P => UDP-GlcNAc (M00892)
UDP-GlcNAc biosynthesis, GlcNAc => UDP-GlcNAc (M01003)
GDP-Man biosynthesis, Man => GDP-Man (M01015)
GDP-Man biosynthesis, Fru-6P => GDP-Man (M01000)

## Related pathways
Glycolysis / Gluconeogenesis; Pentose and glucuronate interconversions; Fructose and mannose metabolism; Galactose metabolism; Ascorbate and aldarate metabolism; Starch and sucrose metabolism; N-Glycan biosynthesis; Biosynthesis of various nucleotide sugars
